A KEGG organism pathway
Organism: Exiguobacterium aurantiacum (Prokaryotes > Bacteria > Bacilli > Exiguobacterium)
Projected from a reference pathway through KEGG orthologs, so not all of it need apply to this organism.

Genes
NMQ00_06385: 5-formyltetrahydrofolate cyclo-ligase [K01934; EC 6.3.3.2]
NMQ00_08545: dihydrofolate reductase [K00287; EC 1.5.1.3]
dfrE (NMQ00_15825): trimethoprim-resistant dihydrofolate reductase DfrE [K00287; EC 1.5.1.3]
NMQ00_02315: serine hydroxymethyltransferase [K00600; EC 2.1.2.1]
NMQ00_08540: thymidylate synthase [K00560; EC 2.1.1.45]

Name of this pathway: Folate transport and metabolism - Exiguobacterium aurantiacum
KEGG pathway eaur04981
Class: Organismal Systems > Digestive system
